Arginine biosynthesis in Candidatus Trichorickettsia mobilis

Genome GCF_963422225.1 (Alphaproteobacteria); 2 of 12 orthologous groups present.

- ArgB, N-acetylglutamate kinase (COG0548; EC 2.7.2.8): R2I74_RS05530 (WP_316354409.1, 305 aa)
- ArgE, Acetylornithine deacetylase (COG0624; EC 3.5.1.16): R2I74_RS00255 (WP_316353053.1, 379 aa)
Not found in this genome: ArgA (COG1246), ArgJ (COG1364), ArgC (COG0002), ArgD (COG0160), ArgD (COG4992), CarA (COG0505), CarB (COG0458), ArgF (COG0078), ArgG (COG0137), ArgH (COG0165)
